Phosphotransferase system (PTS) - Proteiniborus sp. MB09-C3
KEGG pathway prom02060
Organism: Proteiniborus sp. MB09-C3 (Prokaryotes > Bacteria > Clostridia > Proteiniborus)
The steps and any description are KEGG's general ones. This genome's genes are matched to them by orthology.
Only part of this genome's gene assignments is listed here.
Class: Environmental Information Processing > Membrane transport

Interactions and regulation (reference wiring, genes placed by orthology)
  D-Glucose is linked to QO263_03480 [crr] (relation type not given).
  QO263_03480 [crr] is linked to D-Glucose 6-phosphate (relation type not given).
  Maltose/D-Glucose is linked to the complex of QO263_18715 [malX] + QO263_03480 [crr] (relation type not given).
  The complex of QO263_18715 [malX] + QO263_03480 [crr] is linked to Maltose 6'-phosphate/D-Glucose 6-phosphate (relation type not given).
  Arbutin/Salicin/Cellobiose is linked to QO263_03480 [crr] (relation type not given).
  QO263_03480 [crr] is linked to Arbutin 6-phosphate/Salicin 6-phosphate/6-Phospho-beta-D-glucosyl-(1,4)-D-glucose (relation type not given).
  alpha,alpha-Trehalose is linked to QO263_03480 [crr] (relation type not given).
  QO263_03480 [crr] is linked to alpha,alpha'-Trehalose 6-phosphate (relation type not given).
  N-Acetylmuramate is linked to QO263_03480 [crr] (relation type not given).
  QO263_03480 [crr] is linked to N-Acetylmuramic acid 6-phosphate (relation type not given).

Genes
  QO263_03480: PTS glucose transporter subunit IIA [K02777; EC 2.7.1.-]
  QO263_18715: PTS transporter subunit EIIC [K02791; EC 2.7.1.199, 2.7.1.208]
  ptsP (QO263_15515): phosphoenolpyruvate-protein phosphotransferase (PTS system enzyme I) [K08483; EC 2.7.3.9]
